# Pinene, camphor and geraniol degradation - Gordonia bronchialis
KEGG pathway gbr00907
Organism: Gordonia bronchialis (Prokaryotes > Bacteria > Actinomycetota > Gordonia)
Derived from the reference map by orthology, which does not show that the pathway is active here.
Class: Metabolism > Metabolism of terpenoids and polyketides

Reactions:
* 3-Hydroxy-3-(4-methylpent-3-en-1-yl)glutaryl-CoA => 7-Methyl-3-oxo-6-octenoyl-CoA. 3-Hydroxy-3-(4-methylpent-3-en-1-yl)glutaryl-CoA <=> 7-Methyl-3-oxo-6-octenoyl-CoA + Acetate (R08090, EC 4.1.3.4). Catalysed by hydroxymethylglutaryl-CoA lyase: Gbro_2863.
* 7-Methyl-3-oxo-6-octenoyl-CoA => 5-Methylhex-4-enoyl-CoA. 7-Methyl-3-oxo-6-octenoyl-CoA + CoA <=> 5-Methylhex-4-enoyl-CoA + Acetyl-CoA (R08091, EC 2.3.1.16). Catalysed by acetyl-CoA acyltransferase: Gbro_0453, Gbro_0912, Gbro_3971, Gbro_3993.
* (2E)-5-Methylhexa-2,4-dienoyl-CoA => 3-Hydroxy-5-methylhex-4-enoyl-CoA. (2E)-5-Methylhexa-2,4-dienoyl-CoA + H2O <=> 3-Hydroxy-5-methylhex-4-enoyl-CoA (R08093, EC 4.2.1.17). Catalysed by enoyl-CoA hydratase: Gbro_0908, Gbro_3271, Gbro_4172; 3-hydroxyacyl-CoA dehydrogenase / enoyl-CoA hydratase / 3-hydroxybutyryl-CoA epimerase: Gbro_4503.
* 3-Hydroxy-5-methylhex-4-enoyl-CoA => 5-Methyl-3-oxo-4-hexenoyl-CoA. 3-Hydroxy-5-methylhex-4-enoyl-CoA + NAD+ <=> 5-Methyl-3-oxo-4-hexenoyl-CoA + NADH + H+ (R08094, EC 1.1.1.35). Catalysed by 3-hydroxyacyl-CoA dehydrogenase / enoyl-CoA hydratase / 3-hydroxybutyryl-CoA epimerase: Gbro_4503.
* 5-Methyl-3-oxo-4-hexenoyl-CoA => 3-Methylcrotonyl-CoA. 5-Methyl-3-oxo-4-hexenoyl-CoA + CoA <=> 3-Methylcrotonyl-CoA + Acetyl-CoA (R08095, EC 2.3.1.16). Catalysed by acetyl-CoA acyltransferase: Gbro_0453, Gbro_0912, Gbro_3971, Gbro_3993.
* cis-2-Methyl-5-isopropylhexa-2,5-dienoyl-CoA => 3-Hydroxy-2,6-dimethyl-5-methylene-heptanoyl-CoA. cis-2-Methyl-5-isopropylhexa-2,5-dienoyl-CoA + H2O <=> 3-Hydroxy-2,6-dimethyl-5-methylene-heptanoyl-CoA (R06411, EC 4.2.1.17). Catalysed by enoyl-CoA hydratase: Gbro_0908, Gbro_3271, Gbro_4172; 3-hydroxyacyl-CoA dehydrogenase / enoyl-CoA hydratase / 3-hydroxybutyryl-CoA epimerase: Gbro_4503.
* trans-2-Methyl-5-isopropylhexa-2,5-dienoyl-CoA => 3-Hydroxy-2,6-dimethyl-5-methylene-heptanoyl-CoA. trans-2-Methyl-5-isopropylhexa-2,5-dienoyl-CoA + H2O <=> 3-Hydroxy-2,6-dimethyl-5-methylene-heptanoyl-CoA (R06412, EC 4.2.1.17). Catalysed by enoyl-CoA hydratase: Gbro_0908, Gbro_3271, Gbro_4172; 3-hydroxyacyl-CoA dehydrogenase / enoyl-CoA hydratase / 3-hydroxybutyryl-CoA epimerase: Gbro_4503.
